Gut microbiome atlas model msp_1479: Histidine metabolism
Organism: unclassified Clostridium (metagenomic species pangenome msp_1479)
6 reactions.
The model file names no subsystems; reactions are grouped by the subsystem or pathway that their identifiers have in BiGG, VMH, KEGG or MetaCyc, so a group may be only a fragment of its pathway.

- H2O + L-histidinol-phosphate => Phosphate + H+ + L-Histidinol in the cytosol. L-Histidinol-phosphate phosphohydrolase (EC 3.1.3.15), no gene assigned.
- 2-Oxoglutarate + L-histidinol-phosphate <=> L-Glutamate + imidazole acetol-phosphate in the cytosol. 5-Amino-2-oxopentanoate:2-oxoglutarate aminotransferase (EC 2.6.1.9), no gene assigned.
- H2O + Phosphoribosyl-AMP <=> phosphoribosylformiminoaicar-phosphate in the cytosol. 1-(5-phospho-D-ribosyl)-AMP 1,6-hydrolase (EC 3.5.4.19), no gene assigned.
- H2O + NAD + Imidazole acetaldehyde => NADH + 2 H+ + 4-Imidazoleacetate in the cytosol. Imidazole acetaldehyde:NAD+ oxidoreductase (EC 1.2.1.3), no gene assigned.
- L-Glutamine + phosphoribulosylformimino-AICAR-phosphate => L-Glutamate + H+ + D-erythro-imidazol-glycerol-phosphate + AICAR in the cytosol. Imidazole-glycerol-3-phosphate synthase (EC 2.4.2.-, 4.1.3.-, 4.3.2.10), no gene assigned.
- H2O + NAD + Methylimidazoleacetaldehyde => NADH + 2 H+ + Methylimidazoleacetate in the cytosol. 3-Methylimidazole acetaldehyde:NAD+ oxidoreductase (EC 1.2.1.5), no gene assigned.